# External stimuli response > light > red/far red light > transcriptional regulator (PIF)

Organism: Eucalyptus grandis
Source: MapMan bin assignment (PLAZA 5.0)

Genes assigned to this bin (3):
- LOC104442415 (transcription factor PIF4)
- LOC104426866 (transcription factor PIF1)
- LOC104431553 (transcription factor PIF3)

Identifier: 26.1.1.7
Parent bin: External stimuli response > light > red/far red light
